UMP biosynthesis via salvage pathway in Massiliimicrobium timonense

Class: Pyrimidine metabolism. Proteins placed by automatic annotation (unreviewed entries).

Sub-pathway: UMP from uracil
Step 1 of 1: uracil phosphoribosyltransferase (EC 2.4.2.9). Genes: upp (B5E75_05560, A0A1Y4T0Q5)
  UMP + diphosphate = 5-phospho-alpha-D-ribose 1-diphosphate + uracil [RHEA:13017]

Sub-pathway: UMP from uridine
Step 1 of 1: uridine/cytidine kinase (EC 2.7.1.48). Genes: udk (B5E75_05120, A0A1Y4SYL7)
  cytidine + ATP = CMP + ADP + H(+) [RHEA:24674]
  uridine + ATP = UMP + ADP + H(+) [RHEA:16825]
